Dafachronic acid biosynthesis in Bombus vosnesenskii

Class: Steroid hormone biosynthesis. Proteins placed by automatic annotation (unreviewed entries).

Member: cholesterol 7-desaturase (EC 1.14.19.21). Genes: LOC117232584 (A0A6J3K4A3)
  cholesterol + NADH + O2 + H(+) = 7-dehydrocholesterol + NAD(+) + 2 H2O [RHEA:51644]
  cholesterol + NADPH + O2 + H(+) = 7-dehydrocholesterol + NADP(+) + 2 H2O [RHEA:45024]
